Gut microbiome atlas model msp_0187: Galactose metabolism
Organism: Bacteroides togonis (metagenomic species pangenome msp_0187)
21 reactions.
The model file names no subsystems; reactions are grouped by the subsystem or pathway that their identifiers have in BiGG, VMH, KEGG or MetaCyc, so a group may be only a fragment of its pathway.

- UDP-glucose <=> UDP-galactose in the cytosol. UDPglucose 4-epimerase (EC 5.1.3.2), no gene assigned.
- UDP-galactose <=> UDP-D-galacto-1,4-furanose in the cytosol. UDP-D-galactopyranose furanomutase (EC 5.4.99.9), no gene assigned.
- UDP-glucose + D-Galactose 1-phosphate <=> UDP-galactose + Glucose-1-phosphate in the cytosol. UDPglucose:alpha-D-galactose-1-phosphate uridylyltransferase (EC 2.7.7.12), no gene assigned.
- H2O + Galactosylglycerol => Glycerol + Galactose in the cytosol. Galactosylglycerol galactohydrolase (EC 3.2.1.22), no gene assigned.
- ATP + Galactose => ADP + D-Galactose 1-phosphate in the cytosol. ATP:D-galactose 1-phosphotransferase (EC 2.7.1.6), no gene assigned.
- H2O + Galactinol => Galactose + L-Inositol in the cytosol. 1-alpha-D-Galactosyl-myo-inositol galactohydrolase (EC 3.2.1.22), no gene assigned.
- H2O + Epimelibiose => Galactose + D-Mannose in the cytosol. Epimelibiose galactohydrolase (EC 3.2.1.22), no gene assigned.
- H2O + Melibiitol => Galactose + Sorbitol in the cytosol. Melibiitol galactohydrolase (EC 3.2.1.22), no gene assigned.
- D-Galactonate => H2O + 2-Dehydro-3-deoxy-D-galactonate in the cytosol. D-Galactonate hydro-lyase (EC 4.2.1.6), no gene assigned.
- 6-Phospho-D-galactose <=> D-Tagatose 6-phosphate in the cytosol. D-Galactose 6-phosphate ketol-isomerase (EC 5.3.1.26), no gene assigned.
- ATP + D-Tagatose 6-phosphate => ADP + D-Tagatose 1,6-biphosphate in the cytosol. ATP:D-tagatose-6-phosphate 1-phosphotransferase (EC 2.7.1.11, 2.7.1.144, 2.7.1.145, 2.7.1.56), no gene assigned.
- ITP + D-Tagatose 6-phosphate <=> IDP + D-Tagatose 1,6-biphosphate in the cytosol. ITP:D-Tagatose 6-phosphate 1-phosphotransferase (EC 2.7.1.11), no gene assigned.
- CTP + D-Tagatose 6-phosphate => CDP + D-Tagatose 1,6-biphosphate in the cytosol. CTP:D-Tagatose 6-phosphate 1-phosphotransferase (EC 2.7.1.11), no gene assigned.
- UTP + D-Tagatose 6-phosphate => UDP + D-Tagatose 1,6-biphosphate in the cytosol. UTP:D-Tagatose 6-phosphate 1-phosphotransferase (EC 2.7.1.11), no gene assigned.
- H2O + Stachyose => Galactose + Melitose in the cytosol. a-galactosidase (stachyose) (EC 3.2.1.22), no gene assigned.
- H2O + Melitose => Sucrose + Galactose in the cytosol. Raffinose galactohydrolase (EC 3.2.1.22), no gene assigned.
- H2O + Sucrose => D-Glucose + D-Fructose in the cytosol. alpha-D-Glucoside glucohydrolase (EC 3.2.1.20, 3.2.1.26, 3.2.1.48), no gene assigned.
- H2O + Manninotriose => Galactose + Melibiose in the cytosol. rxn03838 (EC 3.2.1.22), no gene assigned.
- H2O + Melibiose => D-Glucose + Galactose in the cytosol. alpha-D-Glucoside glucohydrolase (EC 3.2.1.20, 3.2.1.22), no gene assigned.
- H+ + Dulcose + Protein N-pros-phosphohistidine => Galactitol 1-phosphate + Protein histidine in the cytosol. Protein-N(pai)-phosphohistidine:sugar N(pai)-phosphotransferase (EC 2.7.1.69), no gene assigned.
- H+ + N-Acetyl-D-chondrosamine + Protein N-pros-phosphohistidine => N-Acetyl-D-galactosamine 6-phosphate + Protein histidine in the cytosol. Protein-N(pai)-phosphohistidine:N-Acetyl-D-galactosamine (EC 2.7.1.69), no gene assigned.